Lipid A biosynthesis in Phycisphaera mikurensis NBRC 102666

Genome GCF_000284115.1 (Planctomycetota); 9 of 9 orthologous groups present.

- LpxA, Acyl-[acyl carrier protein]--UDP-N-acetylglucosamine O-acyltransferase (COG1043; EC 2.3.1.129): PSMK_RS02755 (WP_014435965.1, 281 aa)
- LpxC, UDP-3-O-acyl-N-acetylglucosamine deacetylase (COG0774; EC 3.5.1.108): PSMK_RS17800 (WP_014435966.1, 437 aa)
- LpxD, UDP-3-O-[3-hydroxymyristoyl] glucosamine N-acyltransferase (COG1044; EC 2.3.1.191): PSMK_RS03370 (WP_053230058.1, 359 aa), PSMK_RS11025 (WP_014437671.1, 356 aa), PSMK_RS18480 (WP_014437126.1, 210 aa)
- LpxB, Lipid A disaccharide synthetase (COG0763; EC 2.4.1.182): PSMK_RS00855 (WP_041377866.1, 431 aa)
- LpxK, Tetraacyldisaccharide-1-P 4'-kinase (Lipid A 4'-kinase) (COG1663; EC 2.7.1.130): PSMK_RS14430 (WP_014438371.1, 356 aa)
- KdsA, 3-deoxy-D-manno-octulosonic acid (KDO) 8-phosphate synthase (COG2877; EC 2.5.1.55): PSMK_RS07665 (WP_014436989.1, 278 aa)
- KdsB, CMP-2-keto-3-deoxyoctulosonic acid synthetase (COG1212; EC 2.7.7.38): PSMK_RS02070 (WP_014435817.1, 278 aa)
- KdtA, 3-deoxy-D-manno-octulosonic-acid transferase (COG1519; EC 2.4.99.12;EC 2.4.99.13): PSMK_RS07105 (WP_014436873.1, 427 aa)
- LpxP, Palmitoleoyl-ACP: Kdo2-lipid-IV acyltransferase (COG1560; EC 2.3.1.242): PSMK_RS07015 (WP_014436854.1, 347 aa), PSMK_RS17175 (WP_014438448.1, 332 aa)
